indole-3-acetate biosynthesis III (bacteria) in Hypericibacter adhaerens
Subsystem of Hypericibacter-adhaerens (paromita98/RECONSTRUCTION-OF-GENOME-SCALE-METABOLIC-MODEL), a genome-scale metabolic model of Hypericibacter adhaerens. It holds 7 reactions and 7 genes.

1. Acetamide amidohydrolase (rxn00231_c0), EC 3.5.1.4
   H2O + Acetamide → NH3 + Acetate  (cytosol)
   Genes: NZ_CP042582_1_1440955_1439597 or NZ_CP042582_1_3455511_3454102 or NZ_CP042582_1_3993601_3995004 or NZ_CP042582_1_3995027_3996433 or NZ_CP042582_1_4517963_4519366 or NZ_CP042582_1_4998539_4999924 or NZ_CP042582_1_768455_767067
   KEGG R00321; MetaNetX MNXR95815

2. 2-phenylacetamide amidohydrolase (rxn01843_c0), EC 3.5.1.4
   H2O + H+ + 2-Phenylacetamide → NH3 + PACT  (cytosol)
   Genes: NZ_CP042582_1_1440955_1439597 or NZ_CP042582_1_3455511_3454102 or NZ_CP042582_1_3993601_3995004 or NZ_CP042582_1_3995027_3996433 or NZ_CP042582_1_4517963_4519366 or NZ_CP042582_1_4998539_4999924 or NZ_CP042582_1_768455_767067
   KEGG R02540; MetaNetX MNXR95813

3. Indole-3-acetamide amidohydrolase (rxn02222_c0), EC 3.5.1.4
   H2O + Indole-3-acetamide → NH3 + Indoleacetate  (cytosol)
   Genes: NZ_CP042582_1_1440955_1439597 or NZ_CP042582_1_3455511_3454102 or NZ_CP042582_1_3993601_3995004 or NZ_CP042582_1_3995027_3996433 or NZ_CP042582_1_4517963_4519366 or NZ_CP042582_1_4998539_4999924 or NZ_CP042582_1_768455_767067
   KEGG R03096; MetaNetX MNXR95814

4. 4-Guanidinobutanamide amidohydrolase (rxn02275_c0), EC 3.5.1.4
   H2O + 4-Guanidinobutanamide → NH3 + 4-Guanidinobutanoate  (cytosol)
   Genes: NZ_CP042582_1_1440955_1439597 or NZ_CP042582_1_3455511_3454102 or NZ_CP042582_1_3993601_3995004 or NZ_CP042582_1_3995027_3996433 or NZ_CP042582_1_4517963_4519366 or NZ_CP042582_1_4998539_4999924 or NZ_CP042582_1_768455_767067
   KEGG R03180; MetaNetX MNXR95812

5. AMID5 (rxn03839_c0), EC 3.5.1.4
   H2O + Acrylamide → NH3 + Acrylate  (cytosol)
   Genes: NZ_CP042582_1_1440955_1439597 or NZ_CP042582_1_3455511_3454102 or NZ_CP042582_1_3993601_3995004 or NZ_CP042582_1_3995027_3996433 or NZ_CP042582_1_4517963_4519366 or NZ_CP042582_1_4998539_4999924 or NZ_CP042582_1_768455_767067
   KEGG R05551; MetaNetX MNXR95816

6. Acylamide aminohydrolase (rxn03869_c0), EC 3.5.1.4
   H2O + Benzamide → NH3 + Benzoate  (cytosol)
   Genes: NZ_CP042582_1_1440955_1439597 or NZ_CP042582_1_3455511_3454102 or NZ_CP042582_1_3993601_3995004 or NZ_CP042582_1_3995027_3996433 or NZ_CP042582_1_4517963_4519366 or NZ_CP042582_1_4998539_4999924 or NZ_CP042582_1_768455_767067
   KEGG R05590; MetaNetX MNXR109702

7. Monocarboxylic acid amide amidohydrolase (rxn06522_c0), EC 3.5.1.4
   H2O + Monocarboxylic acid amide → NH3 + Carboxylic acid  (cytosol)
   Genes: NZ_CP042582_1_1440955_1439597 or NZ_CP042582_1_3455511_3454102 or NZ_CP042582_1_3993601_3995004 or NZ_CP042582_1_3995027_3996433 or NZ_CP042582_1_4517963_4519366 or NZ_CP042582_1_4998539_4999924 or NZ_CP042582_1_768455_767067
   KEGG R03909; MetaNetX MNXR108518

Genes: NZ_CP042582_1_1440955_1439597, NZ_CP042582_1_3455511_3454102, NZ_CP042582_1_3993601_3995004, NZ_CP042582_1_3995027_3996433, NZ_CP042582_1_4517963_4519366, NZ_CP042582_1_4998539_4999924, NZ_CP042582_1_768455_767067